fatty acid beta-oxidation II (plant peroxisome) in Chlorella ohadii
Subsystem of Chlorella Ohadii GEM (fayazsoleymani/c_ohadii_GEM), a genome-scale metabolic model of Chlorella ohadii. It holds 4 reactions and 9 genes.
The model file names no subsystems; reactions are grouped by the subsystem or pathway that their identifiers have in BiGG, VMH, KEGG or MetaCyc, so a group may be only a fragment of its pathway.

reaction | equation | compartment | EC | gene rule | PMID
Long-chain-fatty-acid--CoA ligase ACSBG2;fatty acid-CoA ligase;long-chain acyl-CoA synthetase;Long-chain-fatty-acid--CoA ligase 5;Long-chain-fatty-acid--CoA ligase ACSBG1;fatty acid:CoA ligase (AMP-forming);fatty acyl-CoA synthetase;Long-chain-fatty-acid--CoA ligase 3;Long-chain-fatty-acid--CoA ligase 6;Long-chain-fatty-acid--CoA ligase 4;short chain acyl-CoA synthetase;2,3,4-saturated fatty acyl-CoA ligase | ATP + CoA + CPD66-39 -> Saturated-Fatty-Acyl-CoA + AMP + diphosphate | peroxisome | - | KAI7845744.1 | -
fatty-acyl coenzyme A oxidase;acyl-CoA oxidase;acyl coA oxidase;branched chain fatty acyl-CoA oxidase;acyl-coenzyme A oxidase | Saturated-Fatty-Acyl-CoA + oxygen -> TRANS-D2-ENOYL-COA + hydrogen peroxide | peroxisome | 1.3.3.6 | KAI7838260.1 and KAI7838456.1 and KAI7839891.1 and KAI7841362.1 and KAI7841971.1 | -
enoyl-CoA hydratase;Enoyl-CoA hydratase, mitochondrial;(3S)-3-hydroxyacyl-CoA hydro-lyase;2-enoyl-CoA hydratase | H2O [mitochondrion] + TRANS-D2-ENOYL-COA [mitochondrion] + 2.86194e-05 prot_KAI7838688.1 [0] -> L-3-HYDROXYACYL-COA [mitochondrion] | several | 4.2.1.17 | KAI7838571.1 | -
(S)-3-hydroxyacyl-CoA:NAD+ oxidoreductase;3S-hydroxyacyl-CoA dehydrogenase;Hydroxyacyl-coenzyme A dehydrogenase, mitochondrial;3-hydroxyacyl-CoA dehydrogenase;3-hydroxyacyl-CoA dehydrogenase type-2_endoplasmicReticulum | NAD+ [endoplasmicReticulum] + L-3-HYDROXYACYL-COA [endoplasmicReticulum] -> pmet_OHACYL-COA-DEHYDROG-RXN [0] | several | 1.1.1.35 | KAI7838795.1 or KAI7835999.1 | -